A KEGG organism pathway
Organism: Pontibacillus sp. HMF3514 (Prokaryotes > Bacteria > Bacilli > Pontibacillus)
The steps and any description are KEGG's general ones. This genome's genes are matched to them by orthology.

[Reactions]
- 3-[(3aS,4S,5R,7aS)-5-Hydroxy-7a-methyl-1-oxooctahydro-1H-inden-4-yl]-3-oxopropanoyl-CoA => Acetyl-CoA + (3aS,4S,5R,7aS)-5-Hydroxy-7a-methyl-1-oxooctahydro-1H-indene-4-carboxyl-CoA. 3-[(3aS,4S,5R,7aS)-5-Hydroxy-7a-methyl-1-oxooctahydro-1H-inden-4-yl]-3-oxopropanoyl-CoA + CoA <=> (3aS,4S,5R,7aS)-5-Hydroxy-7a-methyl-1-oxooctahydro-1H-indene-4-carboxyl-CoA + Acetyl-CoA (R13479, EC 2.3.1.16). Catalysed by acetyl-CoA acyltransferase: GS400_04265, GS400_16115.
- 9-Carboxy-6-methyl-3,7-dioxononanoyl-CoA => Acetyl-CoA + 7-Carboxy-4-methyl-5-oxoheptanoyl-CoA. 9-Carboxy-6-methyl-3,7-dioxononanoyl-CoA + CoA <=> 7-Carboxy-4-methyl-5-oxoheptanoyl-CoA + Acetyl-CoA (R13483, EC 2.3.1.16). Catalysed by acetyl-CoA acyltransferase: GS400_04265, GS400_16115.
- 3,24-Dioxocholest-4-en-26-oyl-CoA => Propanoyl-CoA + 3-Oxochol-4-en-24-oyl-CoA. 3,24-Dioxocholest-4-en-26-oyl-CoA + CoA <=> 3-Oxochol-4-en-24-oyl-CoA + Propanoyl-CoA (R13467, EC 2.3.1.16). Catalysed by acetyl-CoA acyltransferase: GS400_04265, GS400_16115.
- 3,22-Dioxochol-4-en-24-oyl-CoA => Acetyl-CoA + 3-Oxopregnene-20-carboxyl-CoA. 3,22-Dioxochol-4-en-24-oyl-CoA + CoA <=> 3-Oxopregnene-20-carboxyl-CoA + Acetyl-CoA (R13471, EC 2.3.1.16). Catalysed by acetyl-CoA acyltransferase: GS400_04265, GS400_16115.

Name of this pathway: Steroid degradation - Pontibacillus sp. HMF3514
KEGG pathway pof00984
Class: Metabolism > Xenobiotics biodegradation and metabolism
